Organism: Fragaria vesca
Source: MapMan bin assignment (PLAZA 5.0)

Genes assigned to this bin (2):
- FvH4_1g01200
- FvH4_1g01210

MapMan bin: Cellular respiration > oxidative phosphorylation > cytochrome c > CCM cytochrome c maturation system (system I) > CcmABC complex > ATP-binding component CcmA
Identifier: 2.4.4.2.1.1
Parent bin: Cellular respiration > oxidative phosphorylation > cytochrome c > CCM cytochrome c maturation system (system I) > CcmABC complex
